Path2Models BMID000000142661: Biotin metabolism
Organism: Erwinia sp. (strain Ejp617)
16 reactions and 13 genes.
The model assigns no subsystems; reactions are grouped by the KEGG pathway of their KEGG reaction, so a group may be only a fragment of its pathway. Arrows are two-way because the pipeline did not curate directions.

- H(+) + AMP + Holo-[carboxylase] <=> biotinyl-5'-AMP + Apo-[carboxylase] in the intracellular. Biotinyl-5'-AMP:apo-[carboxylase] ligase (AMP-forming) (EC 6.3.4.10, 6.3.4.11, 6.3.4.15, 6.3.4.9), encoded by EJP617_13340.
- H(+) + ATP + biotin <=> diphosphate(3-) + biotinyl-5'-AMP in the intracellular. biotin:CoA ligase (AMP-forming) (EC 6.2.1.11, 6.3.4.10, 6.3.4.11, 6.3.4.15, 6.3.4.9), encoded by EJP617_13340.
- 3 H(+) + dethiobiotin(1-) + ADP + phosphate <=> 7,8-diaminononanoate cation + CO(2) + ATP in the intracellular. 7,8-Diaminononanoate:carbon-dioxide cyclo-ligase (EC 6.3.3.3), encoded by EJP617_23320 or EJP617_28770.
- H(+) + L-alanine zwitterion + pimeloyl-CoA(5-) <=> 8-amino-7-oxononanoic acid zwitterion + CoA + CO(2) in the intracellular. 6-Carboxyhexanoyl-CoA:L-alanine C-carboxyhexanoyltransferase (decarboxylating) (EC 2.3.1.47), encoded by EJP617_23300.
- 8-amino-7-oxononanoic acid zwitterion + S-adenosyl-L-methionine <=> 7,8-diaminononanoate cation + S-adenosyl-4-methylthio-2-oxobutanoate in the intracellular. S-Adenosyl-L-methionine:8-amino-7-oxononanoate aminotransferase (EC 2.6.1.62), encoded by EJP617_23280.
- 8-amino-7-oxononanoic acid zwitterion + CO(2) + holo-[acyl-carrier protein] <=> Pimelyl-[acyl-carrier protein] + L-alanine zwitterion in the intracellular. RXN-11484.c (EC 2.3.1.47), encoded by EJP617_23300.
- Pimelyl-[acyl-carrier protein] + methanol <=> Pimelyl-[acyl-carrier protein] methyl ester + H2O in the intracellular. pimelyl-[acyl-carrier protein] methyl ester hydrolase (EC 3.1.1.85), encoded by EJP617_09280.
- CO(2) + holo-[acyl-carrier protein] + 3-Ketopimeloyl-[acp] methyl ester <=> carboxyacetyl-[acyl-carrier protein] + Glutaryl-[acp] methyl ester in the intracellular. glutaryl-[acp]-methyl-ester:malonyl-[acyl-carrier protein] C-acyltransferase (decarboxylating) (EC 2.3.1.179, 2.3.1.41), encoded by EJP617_34770 or EJP617_25770.
- H(+) + S-adenosyl-L-homocysteine + Malonyl-[acp] methyl ester <=> S-adenosyl-L-methionine + carboxyacetyl-[acyl-carrier protein] in the intracellular. S-adenosyl-L-methionine:malonyl-CoA O-methyltransferase (EC 2.1.1.197), encoded by EJP617_23310.
- 2 H(+) + dethiobiotin(1-) + 2 S-adenosyl-L-methionine + 2 e(-) + a sulfur acceptor <=> biotin + 2 5'-deoxyadenosine + 2 L-methionine zwitterion in the intracellular. dethiobiotin:sulfur sulfurtransferase (EC 2.8.1.6), encoded by EJP617_23290.
- H2O + biotin + NADP(+) <=> H(+) + biotinate sulfoxide + NADPH in the intracellular. Biotin sulfoxide reductase (EC 1.-.-.-), encoded by EJP617_18170.
- CO(2) + holo-[acyl-carrier protein] + 3-Ketoglutaryl-[acp] methyl ester <=> carboxyacetyl-[acyl-carrier protein] + Malonyl-[acp] methyl ester in the intracellular. malonyl-[acyl-carrier protein]-methyl-ester:malonyl-[acyl-carrier protein] C-acyltransferase (EC 2.3.1.179, 2.3.1.41), encoded by EJP617_34770 or EJP617_25770.
- H(+) + NADPH + 3-Ketoglutaryl-[acp] methyl ester <=> NADP(+) + 3-Hydroxyglutaryl-[acp] methyl ester in the intracellular. 3-hydroxyglutaryl-[acp]-methyl-ester:NADP+ oxidoreductase (EC 1.1.1.100), encoded by EJP617_25750.
- H2O + Enoylglutaryl-[acp] methyl ester <=> 3-Hydroxyglutaryl-[acp] methyl ester in the intracellular. 3-hydroxyglutaryl-[acp]-methyl-ester hydro-lyase (EC 4.2.1.59), encoded by EJP617_02080.
- H(+) + NADPH + 3-Ketopimeloyl-[acp] methyl ester <=> NADP(+) + 3-Hydroxypimeloyl-[acp] methyl ester in the intracellular. 3-hydroxypimeloyl-[acp]-methyl-ester:NADP+ oxidoreductase (EC 1.1.1.100), encoded by EJP617_25750.
- H2O + Enoylpimeloyl-[acp] methyl ester <=> 3-Hydroxypimeloyl-[acp] methyl ester in the intracellular. 3-hydroxypimeloyl-[acp]-methyl-ester hydro-lyase (EC 4.2.1.59), encoded by EJP617_02080.

Genes: EJP617_13340, EJP617_23290, EJP617_23320, EJP617_28770, EJP617_23280, EJP617_23300, EJP617_09280, EJP617_23310, EJP617_25750, EJP617_02080, EJP617_34770, EJP617_25770, EJP617_18170